Organism: Ceratophyllum demersum
Source: MapMan bin assignment (PLAZA 5.0)

Genes assigned to this bin (2):
- CDE02G2268
- CDE09G0686

MapMan bin: Vesicle trafficking > post-Golgi trafficking > vesicle tethering > GARP/EARP complexes > GARP-specific component VPS54
Identifier: 22.3.4.8.4
Parent bin: Vesicle trafficking > post-Golgi trafficking > vesicle tethering > GARP/EARP complexes
